Pdgfd
Organism: Mus musculus (translated from human by orthology)
Identifier: Q925I7
Protein name: Platelet-derived growth factor D

Regulation collected from pathway and interaction resources:
1. Pdgfrb (Platelet-derived growth factor receptor beta) acts on Pdgfd [CellCall, HPRD, PhosphoPoint, Wang; PMID 14514732]
2. Signalling regulators without a cited paper, each activates Pdgfd: Blk, Fgr, Fyn, Hck, Lck, Lyn, Plau, Plaur, Ptpn2, Src, Yes1 [Wang]
3. Signalling regulators without a cited paper, each inhibits Pdgfd: Ptpn1 [Wang]; Sparc [CellChatDB-cofactors]
4. Ets1 (Protein C-ets-1) induces transcription of Pdgfd [ExTRI, NTNU.Curated; PMID 16189269]